One subsystem of Gut microbiome atlas model msp_0641, a genome-scale metabolic model of unclassified Ruminococcaceae (metagenomic species pangenome msp_0641): 11 reactions.
The model file names no subsystems; reactions are grouped by the subsystem or pathway that their identifiers have in BiGG, VMH, KEGG or MetaCyc, so a group may be only a fragment of its pathway.

1. 2-Acetolactate pyruvate-lyase (carboxylating), EC 2.2.1.6, 4.1.3.18
   2 Pyruvate + H+ → CO2 + ALCTT  (cytosol)

2. 2,3-Dihydroxy-3-methylbutanoate:NADP+ oxidoreductase (isomerizing), EC 1.1.1.86
   NADPH + H+ + ALCTT → NADP + 2,3-Dihydroxy-isovalerate  (cytosol)

3. 2,3-Dihydroxy-3-methylbutanoate hydro-lyase, EC 4.2.1.9
   2,3-Dihydroxy-isovalerate → H2O + 3-Methyl-2-oxobutanoate  (cytosol)

4. ATP:pantothenate 4'-phosphotransferase, EC 2.7.1.33, 2.7.1.34
   ATP + Pantetheine → ADP + Phosphopantetheine  (cytosol)

5. ATP:pantetheine-4'-phosphate adenylyltransferase, EC 2.7.7.3
   ATP + Phosphopantetheine ⇌ PPi + Dephospho-CoA  (cytosol)

6. ATP:dephospho-CoA 3'-phosphotransferase, EC 2.7.1.24
   ATP + Dephospho-CoA → ADP + CoA  (cytosol)

7. Dephospho-CoA nucleotidohydrolase, EC 3.6.1.9
   H2O + Dephospho-CoA → AMP + Phosphopantetheine  (cytosol)

8. ATP:pantothenate 4'-phosphotransferase, EC 2.7.1.33
   ATP + N-Pantothenoylcysteine ⇌ ADP + (R)-4'-Phosphopantothenoyl-L-cysteine  (cytosol)

9. N-[(R)-4'-Phosphopantothenoyl]-L-cysteine carboxy-lyase, EC 4.1.1.36
   H+ + (R)-4'-Phosphopantothenoyl-L-cysteine → CO2 + Phosphopantetheine  (cytosol)

10. ATP:pantothenate 4'-phosphotransferase, EC 2.7.1.33
   ATP + PAN → ADP + 4-phosphopantothenate  (cytosol)

11. phosphopantothenate-cysteine ligase, EC 6.3.2.5
   CTP + L-Cysteine + 4-phosphopantothenate → PPi + CMP + (R)-4'-Phosphopantothenoyl-L-cysteine  (cytosol)

Subsystem: Pantothenate and CoA biosynthesis